MapMan bin: Nucleotide metabolism > purines > catabolism > urate oxidase (UOX)
Species: Solanum lycopersicum
Database: MapMan bin assignment (MapMan store resource 539)
Identifier: 6.1.5.5
Parent bin: Nucleotide metabolism > purines > catabolism

Genes assigned to this bin (1):
- LOC100037732 (urate oxidase)
